EMBL GEMs Legionella shakespearei DSM 23087: Fatty Acid Metabolism
Organism: Legionella shakespearei DSM 23087
3 reactions.
The model file names no subsystems; reactions are grouped by the subsystem or pathway that their identifiers have in BiGG, VMH, KEGG or MetaCyc, so a group may be only a fragment of its pathway.

reaction | equation | compartment | EC | gene rule | PMID
PLIPA1E160 | H2O + Phosphatidylethanolamine (dihexadecanoyl, n-C16:0) => 2-Acyl-sn-glycero-3-phosphoethanolamine (n-C16:0) + H+ + Hexadecanoate (n-C16:0) | cytosol | 3.1.1.32 | - | -
PLIPA1E180 | H2O + Phosphatidylethanolamine (dioctadecanoyl, n-C18:0) => 2-Acyl-sn-glycero-3-phosphoethanolamine (n-C18:0) + H+ + Octadecanoate (n-C18:0) | cytosol | 3.1.1.32 | - | -
FAS200 | 3 H+ + Malonyl-CoA + 2 NADPH + Octadecanoate (n-C18:0) => CO2 + CoA + H2O + 2 NADP+ + Arachidic acid | cytosol | - | - | -